Organism: Tripterygium wilfordii
Source: MapMan bin assignment (PLAZA 5.0)

Genes assigned to this bin (9):
TWI23G1089, TWI74G0659, TWI60G0882, TWI23G0907, TWI53G2074, TWI75G0415, TWI79G1713, TWI15G0557, TWI60G0962

MapMan bin: Multi-process regulation > phosphatidylinositol and inositol phosphate system > biosynthesis > phosphatidylinositol kinase activities > phosphatidylinositol 4-kinase activities > phosphatidylinositol 4-kinase (PI4K-gamma)
Identifier: 27.5.1.4.2.3
Parent bin: Multi-process regulation > phosphatidylinositol and inositol phosphate system > biosynthesis > phosphatidylinositol kinase activities > phosphatidylinositol 4-kinase activities
